Pathway: Lysine degradation - Dokdonia donghaensis
KEGG pathway ddo00310
Organism: Dokdonia donghaensis (Prokaryotes > Bacteria > Bacteroidota > Dokdonia)
Derived from the reference map by orthology, which does not show that the pathway is active here.
Class: Metabolism > Amino acid metabolism

[Reactions]
- 5-Oxopentanoate <=> Glutarate. 5-Oxopentanoate + NAD+ + H2O <=> Glutarate + NADH + H+ (R02401, EC 1.2.1.20). Catalysed by succinate-semialdehyde dehydrogenase / glutarate-semialdehyde dehydrogenase: gabD1 (I597_1904), sad (I597_2154).
- Glutaryl-CoA => Crotonoyl-CoA. Glutaryl-CoA + Electron-transferring flavoprotein <=> Crotonoyl-CoA + Reduced electron-transferring flavoprotein + CO2 (R02488, EC 1.3.8.6). Catalysed by glutaryl-CoA dehydrogenase: acd (I597_0316).
- Acetoacetyl-CoA => Acetyl-CoA. 2 Acetyl-CoA <=> CoA + Acetoacetyl-CoA (R00238, EC 2.3.1.9). Catalysed by acetyl-CoA C-acetyltransferase: I597_2091.
- L-2-Aminoadipate 6-semialdehyde <=> L-2-Aminoadipate (R13037). Catalysed by L-aminoadipate-semialdehyde dehydrogenase: betB (I597_0731).
- [Dihydrolipoyllysine-residue succinyltransferase] S-glutaryldihydrolipoyllysine => Glutaryl-CoA. Glutaryl-CoA + Enzyme N6-(dihydrolipoyl)lysine <=> CoA + [Dihydrolipoyllysine-residue succinyltransferase] S-glutaryldihydrolipoyllysine (R02571, EC 2.3.1.61). Catalysed by 2-oxoglutarate dehydrogenase E2 component (dihydrolipoamide succinyltransferase): sucB (I597_0327), aceF (I597_1119), odhB (I597_2728).
- Enzyme N6-(dihydrolipoyl)lysine => Enzyme N6-(lipoyl)lysine. Enzyme N6-(dihydrolipoyl)lysine + NAD+ <=> Enzyme N6-(lipoyl)lysine + NADH + H+ (R07618, EC 1.8.1.4). Catalysed by dihydrolipoyl dehydrogenase: lpd3 (I597_1660), lpdC (I597_2630).
- 4-Trimethylammoniobutanal => 4-Trimethylammoniobutanoate. 4-Trimethylammoniobutanal + NAD+ + H2O <=> 4-Trimethylammoniobutanoate + NADH + H+ (R03283, EC 1.2.1.3). Catalysed by aldehyde dehydrogenase (NAD+): alkH (I597_2655).
